# Protein biosynthesis > ribosome biogenesis > large ribosomal subunit (LSU) > LSU processome > pre-60S ribosomal subunit nuclear assembly > regulatory GTPase (NUG2)

Organism: Acer truncatum
Source: MapMan bin assignment (PLAZA 5.0)

Genes assigned to this bin (1):
- Atru.chr2.2716

Identifier: 17.1.2.2.1.15
Parent bin: Protein biosynthesis > ribosome biogenesis > large ribosomal subunit (LSU) > LSU processome > pre-60S ribosomal subunit nuclear assembly
